One subsystem of EMBL GEMs Lactobacillus perolens DSM 12744, a genome-scale metabolic model of Lactobacillus perolens DSM 12744: 3 reactions and 4 genes.
The model file names no subsystems; reactions are grouped by the subsystem or pathway that their identifiers have in BiGG, VMH, KEGG or MetaCyc, so a group may be only a fragment of its pathway.

reaction | equation | compartment | EC | gene rule | PMID
Malic enzyme (NAD) | L-Malate + NAD+ => CO2 + NADH + Pyruvate | cytosol | 1.1.1.39 | WP_057819028.1 or WP_057822053.1 | -
Inorganic diphosphatase | H2O + Diphosphate => H+ + 2 Phosphate | cytosol | 3.6.1.1 | WP_057818001.1 or WP_057821383.1 | -
Inorganic triphosphatase | H2O + Inorganic triphosphate => H+ + Phosphate + Diphosphate | cytosol | 3.6.1.25 | WP_057821383.1 | -

Genes: WP_057819028.1, WP_057822053.1, WP_057818001.1, WP_057821383.1

Subsystem: Anaplerotic Reactions